Organism: Physcomitrium patens
Source: MapMan bin assignment (PLAZA 5.0)

Polypeptide (9):
LOC112274748 LOC112286469 LOC112292234 LOC112294314 Pp3c18_19530 Pp3c19_9830 Pp3c21_2250 Pp3c22_22416 Pp3c5_9010

Receptor (6):
LOC112275342 LOC112288544 LOC112291055 LOC112294898 LOC112295766 Pp3c1_16110

MapMan bin: Phytohormone action > signalling peptides > NCRP (non-cysteine-rich-peptide) category > TDL-peptide activity
Identifier: 11.10.1.7
Parent bin: Phytohormone action > signalling peptides > NCRP (non-cysteine-rich-peptide) category
Child terms with annotated genes: Phytohormone action > signalling peptides > NCRP (non-cysteine-rich-peptide) category > TDL-peptide activity > TDL-precursor polypeptide (9); Phytohormone action > signalling peptides > NCRP (non-cysteine-rich-peptide) category > TDL-peptide activity > TDL-peptide receptor (EMS1/MSP1) (6)
